# Fatty acid biosynthesis - Candidatus Brevifilum fermentans
KEGG pathway abat00061
Organism: Candidatus Brevifilum fermentans (Prokaryotes > Bacteria > Chloroflexota > Brevifilum)
Genes are placed on KEGG's reference pathway by orthology. The organism may not use every step.
Only part of this genome's gene assignments is listed here.
Class: Metabolism > Lipid metabolism

Reactions:
- Acetoacetyl-[acp] <=> (3R)-3-Hydroxybutanoyl-[acyl-carrier protein]. (3R)-3-Hydroxybutanoyl-[acyl-carrier protein] + NADP+ <=> Acetoacetyl-[acp] + NADPH + H+ (R04533, EC 1.1.1.100). Catalysed by 3-oxoacyl-[acyl-carrier protein] reductase: CFX1CAM_0836, fabG (CFX1CAM_1305).
- 3-Oxohexanoyl-[acp] <=> (3R)-3-Hydroxyhexanoyl-[acyl-carrier protein]. (3R)-3-Hydroxyhexanoyl-[acyl-carrier protein] + NADP+ <=> 3-Oxohexanoyl-[acp] + NADPH + H+ (R04953, EC 1.1.1.100). Catalysed by 3-oxoacyl-[acyl-carrier protein] reductase: CFX1CAM_0836, fabG.
- 3-Oxooctanoyl-[acp] <=> (3R)-3-Hydroxyoctanoyl-[acyl-carrier protein]. (3R)-3-Hydroxyoctanoyl-[acyl-carrier protein] + NADP+ <=> 3-Oxooctanoyl-[acp] + NADPH + H+ (R04536, EC 1.1.1.100). Catalysed by 3-oxoacyl-[acyl-carrier protein] reductase: CFX1CAM_0836, fabG.
- 3-Oxodecanoyl-[acp] <=> (3R)-3-Hydroxydecanoyl-[acyl-carrier protein]. (3R)-3-Hydroxydecanoyl-[acyl-carrier protein] + NADP+ <=> 3-Oxodecanoyl-[acp] + NADPH (R04534, EC 1.1.1.100). Catalysed by 3-oxoacyl-[acyl-carrier protein] reductase: CFX1CAM_0836, fabG.
- 3-Oxododecanoyl-[acp] <=> (3R)-3-Hydroxydodecanoyl-[acyl-carrier protein]. (3R)-3-Hydroxydodecanoyl-[acyl-carrier protein] + NADP+ <=> 3-Oxododecanoyl-[acp] + NADPH + H+ (R04964, EC 1.1.1.100). Catalysed by 3-oxoacyl-[acyl-carrier protein] reductase: CFX1CAM_0836, fabG.
- 3-Oxotetradecanoyl-[acp] <=> (3R)-3-Hydroxytetradecanoyl-[acyl-carrier protein]. (3R)-3-Hydroxytetradecanoyl-[acyl-carrier protein] + NADP+ <=> 3-Oxotetradecanoyl-[acp] + NADPH + H+ (R04566, EC 1.1.1.100). Catalysed by 3-oxoacyl-[acyl-carrier protein] reductase: CFX1CAM_0836, fabG.
- 3-Oxohexadecanoyl-[acp] <=> (3R)-3-Hydroxypalmitoyl-[acyl-carrier protein]. (3R)-3-Hydroxypalmitoyl-[acyl-carrier protein] + NADP+ <=> 3-Oxohexadecanoyl-[acp] + NADPH + H+ (R04543, EC 1.1.1.100). Catalysed by 3-oxoacyl-[acyl-carrier protein] reductase: CFX1CAM_0836, fabG.
- Acetyl-CoA + Malonyl-[acyl-carrier protein] => Acetoacetyl-[acp]. Acetyl-CoA + Malonyl-[acyl-carrier protein] <=> Acetoacetyl-[acp] + CoA + CO2 (R10707, EC 2.3.1.180). Catalysed by 3-oxoacyl-[acyl-carrier-protein] synthase III: CFX1CAM_1306.
- Hexadecanoic acid => Palmitoyl-CoA. ATP + Hexadecanoic acid + CoA <=> AMP + Palmitoyl-CoA + Diphosphate (R01280, EC 6.2.1.3). Catalysed by long-chain-fatty-acid---CoA ligase: lcfA (CFX1CAM_1080).
- 3-Oxoacyl-[acyl-carrier protein] <=> (3R)-3-Hydroxyacyl-[acyl-carrier protein]. (3R)-3-Hydroxyacyl-[acyl-carrier protein] + NADP+ <=> 3-Oxoacyl-[acyl-carrier protein] + NADPH + H+ (R02767, EC 1.1.1.100). Catalysed by 3-oxoacyl-[acyl-carrier protein] reductase: CFX1CAM_0836, fabG.
- 3-Oxostearoyl-[acp] <=> (3R)-3-Hydroxyoctadecanoyl-[acyl-carrier protein]. 3-Oxostearoyl-[acp] + NADPH + H+ <=> (3R)-3-Hydroxyoctadecanoyl-[acyl-carrier protein] + NADP+ (R07763, EC 1.1.1.100). Catalysed by 3-oxoacyl-[acyl-carrier protein] reductase: CFX1CAM_0836, fabG.
- Long-chain fatty acid => Long-chain acyl-CoA. ATP + Long-chain fatty acid + CoA <=> AMP + Diphosphate + Long-chain acyl-CoA (R00390, EC 6.2.1.3). Catalysed by long-chain-fatty-acid---CoA ligase: lcfA.

Modules complete in this genome:
- beta-Oxidation, acyl-CoA synthesis (M00086)
